Aminoacyl-tRNA biosynthesis - Flavobacterium branchiophilum
KEGG pathway fbr00970
Organism: Flavobacterium branchiophilum (Prokaryotes > Bacteria > Bacteroidota > Flavobacterium)
Projected from a reference pathway through KEGG orthologs, so not all of it need apply to this organism.
Only part of this genome's gene assignments is listed here.
Class: Genetic Information Processing > Translation

[Reactions]
- L-Tyrosine => L-Tyrosyl-tRNA(Tyr). ATP + L-Tyrosine + tRNA(Tyr) <=> AMP + Diphosphate + L-Tyrosyl-tRNA(Tyr) (R02918, EC 6.1.1.1). Catalysed by tyrosyl-tRNA synthetase: tyrS (FBFL15_0399).
- L-Alanine => L-Alanyl-tRNA. ATP + L-Alanine + tRNA(Ala) <=> AMP + Diphosphate + L-Alanyl-tRNA (R03038, EC 6.1.1.7). Catalysed by alanyl-tRNA synthetase: alaS (FBFL15_2087).
- L-Arginine => L-Arginyl-tRNA(Arg). ATP + L-Arginine + tRNA(Arg) <=> AMP + Diphosphate + L-Arginyl-tRNA(Arg) (R03646, EC 6.1.1.19). Catalysed by arginyl-tRNA synthetase: argS (FBFL15_2334).
- L-Asparagine => L-Asparaginyl-tRNA(Asn). ATP + L-Asparagine + tRNA(Asn) <=> AMP + Diphosphate + L-Asparaginyl-tRNA(Asn) (R03648, EC 6.1.1.22). Catalysed by asparaginyl-tRNA synthetase: asnS (FBFL15_2713).
- L-Cysteine => L-Cysteinyl-tRNA(Cys). ATP + L-Cysteine + tRNA(Cys) <=> AMP + Diphosphate + L-Cysteinyl-tRNA(Cys) (R03650, EC 6.1.1.16). Catalysed by cysteinyl-tRNA synthetase: cysS (FBFL15_1631).
- L-Glutamine => Glutaminyl-tRNA. ATP + L-Glutamine + tRNA(Gln) <=> AMP + Diphosphate + Glutaminyl-tRNA (R03652, EC 6.1.1.18). Catalysed by glutaminyl-tRNA synthetase: glnS (FBFL15_0006).
- Glycine => Glycyl-tRNA(Gly). ATP + Glycine + tRNA(Gly) <=> AMP + Diphosphate + Glycyl-tRNA(Gly) (R03654, EC 6.1.1.14). Catalysed by glycyl-tRNA synthetase: glyS (FBFL15_2921).
- L-Histidine => L-Histidyl-tRNA(His). ATP + L-Histidine + tRNA(His) <=> AMP + Diphosphate + L-Histidyl-tRNA(His) (R03655, EC 6.1.1.21). Catalysed by histidyl-tRNA synthetase: hisS (FBFL15_1282).
- L-Isoleucine => L-Isoleucyl-tRNA(Ile). ATP + L-Isoleucine + tRNA(Ile) <=> AMP + Diphosphate + L-Isoleucyl-tRNA(Ile) (R03656, EC 6.1.1.5). Catalysed by isoleucyl-tRNA synthetase: ileS (FBFL15_2763).
- L-Leucine => L-Leucyl-tRNA. ATP + L-Leucine + tRNA(Leu) <=> AMP + Diphosphate + L-Leucyl-tRNA (R03657, EC 6.1.1.4). Catalysed by leucyl-tRNA synthetase: leuS (FBFL15_2731).
- L-Lysine => L-Lysyl-tRNA. ATP + L-Lysine + tRNA(Lys) <=> AMP + Diphosphate + L-Lysyl-tRNA (R03658, EC 6.1.1.6). Catalysed by lysyl-tRNA synthetase, class II: lysS (FBFL15_0353).
- L-Methionine => L-Methionyl-tRNA. ATP + L-Methionine + tRNA(Met) <=> AMP + Diphosphate + L-Methionyl-tRNA (R03659, EC 6.1.1.10). Catalysed by methionyl-tRNA synthetase: metG (FBFL15_3081).
- L-Phenylalanine => L-Phenylalanyl-tRNA(Phe). ATP + L-Phenylalanine + tRNA(Phe) <=> AMP + Diphosphate + L-Phenylalanyl-tRNA(Phe) (R03660, EC 6.1.1.20). Catalysed by phenylalanyl-tRNA synthetase alpha chain: pheS (FBFL15_3075); phenylalanyl-tRNA synthetase beta chain: pheT (FBFL15_1357).
- L-Proline => L-Prolyl-tRNA(Pro). ATP + L-Proline + tRNA(Pro) <=> AMP + Diphosphate + L-Prolyl-tRNA(Pro) (R03661, EC 6.1.1.15). Catalysed by prolyl-tRNA synthetase: proS (FBFL15_2122).
- L-Serine => L-Seryl-tRNA(Ser). ATP + L-Serine + tRNA(Ser) <=> AMP + Diphosphate + L-Seryl-tRNA(Ser) (R03662, EC 6.1.1.11). Catalysed by seryl-tRNA synthetase: serS (FBFL15_3056).
- L-Threonine => L-Threonyl-tRNA(Thr). ATP + L-Threonine + tRNA(Thr) <=> AMP + Diphosphate + L-Threonyl-tRNA(Thr) (R03663, EC 6.1.1.3). Catalysed by threonyl-tRNA synthetase: thrS (FBFL15_2501).
- L-Tryptophan => L-Tryptophanyl-tRNA(Trp). ATP + L-Tryptophan + tRNA(Trp) <=> AMP + Diphosphate + L-Tryptophanyl-tRNA(Trp) (R03664, EC 6.1.1.2). Catalysed by tryptophanyl-tRNA synthetase: trpS (FBFL15_1821).
- L-Valine => L-Valyl-tRNA(Val). ATP + L-Valine + tRNA(Val) <=> AMP + Diphosphate + L-Valyl-tRNA(Val) (R03665, EC 6.1.1.9). Catalysed by valyl-tRNA synthetase: valS (FBFL15_1149).
- L-Aspartate => L-Aspartyl-tRNA(Asp). tRNA(Asp) + L-Aspartate + ATP <=> L-Aspartyl-tRNA(Asp) + Diphosphate + AMP (R05577, EC 6.1.1.12). Catalysed by aspartyl-tRNA synthetase: aspS (FBFL15_0617).
- L-Glutamate => L-Glutamyl-tRNA(Glu). tRNA(Glu) + L-Glutamate + ATP <=> L-Glutamyl-tRNA(Glu) + Diphosphate + AMP (R05578, EC 6.1.1.17). Catalysed by glutamyl-tRNA synthetase: gltX (FBFL15_0007).
- L-Serine => L-Seryl-tRNA(Sec). ATP + L-Serine + tRNA(Sec) <=> AMP + Diphosphate + L-Seryl-tRNA(Sec) (R08218, EC 6.1.1.11). Catalysed by seryl-tRNA synthetase: serS.

[Other genes on the map]
- FBFL15_0175: tRNA-Phe [K14231]
- FBFL15_0784: tRNA-Tyr [K14236]
- FBFL15_1697: tRNA-Tyr [K14236]
